Nitrogen metabolism - Zonotrichia albicollis (white-throated sparrow)
KEGG pathway zab00910
Organism: Zonotrichia albicollis (white-throated sparrow) (Eukaryotes > Animals > Birds > Passeriformes)
Projected from a reference pathway through KEGG orthologs, so not all of it need apply to this organism.
Class: Metabolism > Energy metabolism

The biological process of the nitrogen cycle is a complex interplay among different microorganisms catalyzing different reactions, where nitrogen is found in various oxidation states ranging from +5 in nitrate to -3 in ammonia. The core nitrogen cycle involves four reduction pathways and two oxidation pathways. Nitrogen fixation is the process of reducing atmospheric molecular nitrogen to ammonia, a biologically useful reduced form incorporated into amino acids and other vital compounds. The ability of fixing atmospheric nitrogen by the nitrogenase enzyme complex is present in restricted prokaryotes (diazotrophs). The other reduction pathways are assimilatory nitrate reduction and dissimilatory nitrate reduction both for conversion to ammonia, and denitrification. Denitrification is a respiration in which nitrate or nitrite is reduced as a terminal electron acceptor under low oxygen or anoxic conditions, producing gaseous nitrogen compounds (N2, NO and N2O) to the atmosphere. The two oxidation pathways are nitrification and anaerobic ammonium oxidation (anammox). Nitrification is the oxidation of ammonia (NH3) with oxygen into nitrite followed by the oxidation of nitrite into nitrate. The first step is performed by ammonia-oxidizing microorganisms (e.g., Nitrosomonas and Nitrosococcus) and the second step by nitrite-oxidizing microorganisms (e.g., Nitrobacter). Anammox is a biochemical process of oxidizing ammonium (NH4+) into dinitrogen gas (N2) using nitrite as an electron acceptor. It occurs in the anammoxosome, a membrane bound compartment inside the cytoplasm, of anammox bacteria (e.g., Planctomycetes).

Reactions:
- Ammonia => Carbamoyl phosphate. 2 ATP + Ammonia + CO2 + H2O <=> 2 ADP + Orthophosphate + Carbamoyl phosphate (R00149, EC 6.3.4.16). Catalysed by carbamoyl-phosphate synthase (ammonia): CPS1 (102066900).
- Ammonia => L-Glutamine. ATP + L-Glutamate + Ammonia <=> ADP + Orthophosphate + L-Glutamine (R00253, EC 6.3.1.2). Catalysed by glutamine synthetase: 102068766, GLUL (102072733).
- L-Glutamate <=> Ammonia. L-Glutamate + NAD+ + H2O <=> 2-Oxoglutarate + Ammonia + NADH + H+ (R00243, EC 1.4.1.3). Catalysed by glutamate dehydrogenase (NAD(P)+): GLUD1 (102074141).
- L-Glutamate <=> Ammonia. L-Glutamate + NADP+ + H2O <=> 2-Oxoglutarate + Ammonia + NADPH + H+ (R00248, EC 1.4.1.3). Catalysed by glutamate dehydrogenase (NAD(P)+): GLUD1.
- CO2 => HCO3-. HCO3- + H+ <=> CO2 + H2O (R10092, EC 4.2.1.1). Catalysed by carbonic anhydrase: 102064837, CA12 (102071120), 102074105, CA5A (102062372), CA8 (102074321), 102064662, 102065020, CA7 (102066444), CA6 (106629792); carbonic anhydrase 2: 102064495; carbonic anhydrase 4: CA4 (102073202).
